# Naphthalene degradation - Bacillus cabrialesii
KEGG pathway bcab00626
Organism: Bacillus cabrialesii (Prokaryotes > Bacteria > Bacilli > Bacillus)
Genes are placed on KEGG's reference pathway by orthology. The organism may not use every step.
Class: Metabolism > Xenobiotics biodegradation and metabolism

[Reactions]
- 1-Hydroxymethylnaphthalene => 1-Naphthaldehyde. 1-Hydroxymethylnaphthalene + NAD+ <=> 1-Naphthaldehyde + NADH + H+ (R06917, EC 1.1.1.1). Catalysed by S-(hydroxymethyl)glutathione dehydrogenase / alcohol dehydrogenase: EFK13_02095, EFK13_13665; alcohol dehydrogenase, propanol-preferring: adhP (EFK13_10470).
- (2-Naphthyl)methanol => 2-Naphthaldehyde. (2-Naphthyl)methanol + NAD+ <=> 2-Naphthaldehyde + NADH + H+ (R06927, EC 1.1.1.1). Catalysed by S-(hydroxymethyl)glutathione dehydrogenase / alcohol dehydrogenase: EFK13_02095, EFK13_13665; alcohol dehydrogenase, propanol-preferring: adhP.
